Methane metabolism - Chelatococcus daeguensis
KEGG pathway cdq00680
Organism: Chelatococcus daeguensis (Prokaryotes > Bacteria > Alphaproteobacteria > Chelatococcus)
Derived from the reference map by orthology, which does not show that the pathway is active here.
Class: Metabolism > Energy metabolism

Serine biosynthesis, glycerate-3P => serine (module M00020, complete in this genome):
Step 1: 3-Phospho-D-glycerate => 3-Phosphonooxypyruvate. 3-Phospho-D-glycerate + NAD+ <=> 3-Phosphonooxypyruvate + NADH + H+ (R01513, EC 1.1.1.95). Catalysed by D-3-phosphoglycerate dehydrogenase / 2-oxoglutarate reductase: BOQ54_13580.
Step 2: 3-Phosphonooxypyruvate => O-Phospho-L-serine. O-Phospho-L-serine + 2-Oxoglutarate <=> 3-Phosphonooxypyruvate + L-Glutamate (R04173, EC 2.6.1.52). Catalysed by phosphoserine aminotransferase: BOQ54_13585.
Step 3: O-Phospho-L-serine => L-Serine. O-Phospho-L-serine + H2O <=> L-Serine + Orthophosphate (R00582, EC 3.1.3.3). Catalysed by phosphoserine phosphatase: BOQ54_12480.

Formaldehyde assimilation, serine pathway (module M00346, partly present):
Step 1: Glycine => L-Serine. 5,10-Methylenetetrahydrofolate + Glycine + H2O <=> Tetrahydrofolate + L-Serine (R00945, EC 2.1.2.1). Catalysed by glycine hydroxymethyltransferase: glyA (BOQ54_08095).
Step 2: L-Serine => Hydroxypyruvate. Reaction R00588. No gene is listed for this step.
Step 3: Hydroxypyruvate => D-Glycerate. Reaction R01388. No gene is listed for this step.
Step 4: D-Glycerate => 2-Phospho-D-glycerate. D-Glycerate + ATP <=> 2-Phospho-D-glycerate + ADP (R08572, EC 2.7.1.165). Catalysed by glycerate 2-kinase: BOQ54_14035.
Step 5: 2-Phospho-D-glycerate <=> Phosphoenolpyruvate. 2-Phospho-D-glycerate <=> Phosphoenolpyruvate + H2O (R00658, EC 4.2.1.11). Catalysed by enolase 1/2/3: BOQ54_09375.
Step 6: Phosphoenolpyruvate => Oxaloacetate. Reaction R00345. No gene is listed for this step.
Step 7: Oxaloacetate => (S)-Malate. (S)-Malate + NAD+ <=> Oxaloacetate + NADH + H+ (R00342, EC 1.1.1.37). Catalysed by malate dehydrogenase: BOQ54_01960.
Step 8: (S)-Malate => L-Malyl-CoA. Reaction R01256. No gene is listed for this step.
Step 9: L-Malyl-CoA => Glyoxylate. L-Malyl-CoA <=> Acetyl-CoA + Glyoxylate (R00473, EC 4.1.3.24). Catalysed by malyl-CoA/(S)-citramalyl-CoA lyase: BOQ54_08925.
Step 10: Glyoxylate => Glycine. Reaction R00588. No gene is listed for this step.

Further reactions:
* Acetate <=> Acetyl phosphate. ATP + Acetate <=> ADP + Acetyl phosphate (R00315, EC 2.7.2.1). Catalysed by acetate kinase: BOQ54_08725.
* Acetyl phosphate <=> Acetyl-CoA. Acetyl-CoA + Orthophosphate <=> CoA + Acetyl phosphate (R00230, EC 2.3.1.8). Catalysed by phosphate acetyltransferase: BOQ54_08720.
* Acetate <=> Acetyl-CoA. ATP + Acetate + CoA <=> AMP + Diphosphate + Acetyl-CoA (R00235, EC 6.2.1.1). Catalysed by acetyl-CoA synthetase: BOQ54_01885, BOQ54_02100.
* (2R)-3-Sulfolactate => 3-Sulfopyruvate. (2R)-3-Sulfolactate + NAD+ <=> 3-Sulfopyruvate + NADH + H+ (R07136, EC 1.1.1.37). Catalysed by malate dehydrogenase: BOQ54_01960.
* Glycerone phosphate <=> D-Fructose 1,6-bisphosphate. D-Fructose 1,6-bisphosphate <=> Glycerone phosphate + D-Glyceraldehyde 3-phosphate (R01068, EC 4.1.2.13). Catalysed by fructose-bisphosphate aldolase, class II: BOQ54_13850.
* D-Fructose 1,6-bisphosphate => D-Fructose 6-phosphate. D-Fructose 1,6-bisphosphate + H2O <=> D-Fructose 6-phosphate + Orthophosphate (R00762, EC 3.1.3.11). Catalysed by fructose-1,6-bisphosphatase II / sedoheptulose-1,7-bisphosphatase: BOQ54_11190.
* D-arabino-Hex-3-ulose 6-phosphate <=> D-Fructose 6-phosphate (R05339, EC 5.3.1.27). Catalysed by 6-phospho-3-hexuloisomerase: BOQ54_15260.
* L-Serine => 5,10-Methylenetetrahydromethanopterin. L-Serine + 5,6,7,8-Tetrahydromethanopterin <=> 5,10-Methylenetetrahydromethanopterin + Glycine + H2O (R09099, EC 2.1.2.1). Catalysed by glycine hydroxymethyltransferase: glyA.
* 2-Phospho-D-glycerate <=> 3-Phospho-D-glycerate (R01518, EC 5.4.2.11). Catalysed by 2,3-bisphosphoglycerate-dependent phosphoglycerate mutase: BOQ54_16720.
* Formate => CO2. Formate + NAD+ <=> H+ + CO2 + NADH (R00519, EC 1.17.1.9). Catalysed by formate dehydrogenase major subunit: BOQ54_04155, BOQ54_07330; formate dehydrogenase iron-sulfur subunit: BOQ54_07335; formate dehydrogenase subunit gamma: BOQ54_07340; formate dehydrogenase beta subunit: BOQ54_04160.
* S-(Hydroxymethyl)glutathione => S-Formylglutathione. S-(Hydroxymethyl)glutathione + NAD+ <=> S-Formylglutathione + NADH + H+ (R06983, EC 1.1.1.284). Catalysed by S-(hydroxymethyl)glutathione dehydrogenase / alcohol dehydrogenase: BOQ54_19045.
* S-Formylglutathione => Formate. S-Formylglutathione + H2O <=> Formate + Glutathione (R00527, EC 3.1.2.12). Catalysed by S-formylglutathione hydrolase: BOQ54_19050.

Modules complete in this genome:
* Serine biosynthesis, glycerate-3P => serine (M00020)
